# Cobalamin transport and metabolism - Leptospira milleri
KEGG pathway lmil04980
Organism: Leptospira milleri (Prokaryotes > Bacteria > Spirochaetota > Leptospira)
The steps and any description are KEGG's general ones. This genome's genes are matched to them by orthology.
Only part of this genome's gene assignments is listed here.
Class: Organismal Systems > Digestive system

Interactions and regulation (reference wiring, genes placed by orthology):
- Key: -> activation, -| inhibition, => induced expression, =| repressed expression, --- binding, -+- dissociation, ..> indirect effect, -/- lost interaction, ... state change.
- Cobamide coenzyme --- meaB

Genes:
- metH (AB3N58_17000): 5-methyltetrahydrofolate--homocysteine methyltransferase [K00548; EC 2.1.1.13]
- meaB (AB3N58_16570): GTPase [K07588; EC 3.6.5.-]
